A KEGG organism pathway
Organism: Nitrosotalea devaniterrae (Prokaryotes > Archaea > Nitrososphaerota > Nitrosotalea)
Genes are placed on KEGG's reference pathway by orthology. The organism may not use every step.

## Reactions
Acetoacetyl-[acp] <=> (3R)-3-Hydroxybutanoyl-[acyl-carrier protein]. (3R)-3-Hydroxybutanoyl-[acyl-carrier protein] + NADP+ <=> Acetoacetyl-[acp] + NADPH + H+ (R04533, EC 1.1.1.100). Catalysed by 3-oxoacyl-[acyl-carrier protein] reductase: NDEV_0204.
3-Oxohexanoyl-[acp] <=> (3R)-3-Hydroxyhexanoyl-[acyl-carrier protein]. (3R)-3-Hydroxyhexanoyl-[acyl-carrier protein] + NADP+ <=> 3-Oxohexanoyl-[acp] + NADPH + H+ (R04953, EC 1.1.1.100). Catalysed by 3-oxoacyl-[acyl-carrier protein] reductase: NDEV_0204.
3-Oxooctanoyl-[acp] <=> (3R)-3-Hydroxyoctanoyl-[acyl-carrier protein]. (3R)-3-Hydroxyoctanoyl-[acyl-carrier protein] + NADP+ <=> 3-Oxooctanoyl-[acp] + NADPH + H+ (R04536, EC 1.1.1.100). Catalysed by 3-oxoacyl-[acyl-carrier protein] reductase: NDEV_0204.
3-Oxodecanoyl-[acp] <=> (3R)-3-Hydroxydecanoyl-[acyl-carrier protein]. (3R)-3-Hydroxydecanoyl-[acyl-carrier protein] + NADP+ <=> 3-Oxodecanoyl-[acp] + NADPH (R04534, EC 1.1.1.100). Catalysed by 3-oxoacyl-[acyl-carrier protein] reductase: NDEV_0204.
3-Oxododecanoyl-[acp] <=> (3R)-3-Hydroxydodecanoyl-[acyl-carrier protein]. (3R)-3-Hydroxydodecanoyl-[acyl-carrier protein] + NADP+ <=> 3-Oxododecanoyl-[acp] + NADPH + H+ (R04964, EC 1.1.1.100). Catalysed by 3-oxoacyl-[acyl-carrier protein] reductase: NDEV_0204.
3-Oxotetradecanoyl-[acp] <=> (3R)-3-Hydroxytetradecanoyl-[acyl-carrier protein]. (3R)-3-Hydroxytetradecanoyl-[acyl-carrier protein] + NADP+ <=> 3-Oxotetradecanoyl-[acp] + NADPH + H+ (R04566, EC 1.1.1.100). Catalysed by 3-oxoacyl-[acyl-carrier protein] reductase: NDEV_0204.
3-Oxohexadecanoyl-[acp] <=> (3R)-3-Hydroxypalmitoyl-[acyl-carrier protein]. (3R)-3-Hydroxypalmitoyl-[acyl-carrier protein] + NADP+ <=> 3-Oxohexadecanoyl-[acp] + NADPH + H+ (R04543, EC 1.1.1.100). Catalysed by 3-oxoacyl-[acyl-carrier protein] reductase: NDEV_0204.
3-Oxoacyl-[acyl-carrier protein] <=> (3R)-3-Hydroxyacyl-[acyl-carrier protein]. (3R)-3-Hydroxyacyl-[acyl-carrier protein] + NADP+ <=> 3-Oxoacyl-[acyl-carrier protein] + NADPH + H+ (R02767, EC 1.1.1.100). Catalysed by 3-oxoacyl-[acyl-carrier protein] reductase: NDEV_0204.
3-Oxostearoyl-[acp] <=> (3R)-3-Hydroxyoctadecanoyl-[acyl-carrier protein]. 3-Oxostearoyl-[acp] + NADPH + H+ <=> (3R)-3-Hydroxyoctadecanoyl-[acyl-carrier protein] + NADP+ (R07763, EC 1.1.1.100). Catalysed by 3-oxoacyl-[acyl-carrier protein] reductase: NDEV_0204.

This pathway is Fatty acid biosynthesis - Nitrosotalea devaniterrae.
KEGG pathway ndv00061
Class: Metabolism > Lipid metabolism
